Glutathione redox reactions I

Organism: Erythranthe guttata
Source: Plant Reactome R-MGU-1119437

Inferred computationally, by protein orthology, from the curated rice pathway; names of forms and residue numbers follow that pathway's proteins.

Parent pathway: Cofactor biosyntheses

Steps in order:

Reaction 1: glutathione peroxidase
H2O2 + 2 GSH -> GSSG + 2 H2O
Location: cytosol
Enzyme or catalyst: Glutathione peroxidase., glutathione peroxidase activity (EC 1.11.1.9)
Where:
  GSH = glutathionate(1-)
  GSSG = glutathione disulfide(2-)
  Glutathione peroxidase. = any of Homologues of glutathione peroxidase domain containing protein (LOC_OS03G24380.1), Migut.E01452.1, Homologues of glutathione peroxidase domain containing protein (LOC_OS04G46960.1), Migut.A00695.1
  Homologues of glutathione peroxidase domain containing protein (LOC_OS03G24380.1) = any of Migut.D00267.1, Migut.N02156.1
  Homologues of glutathione peroxidase domain containing protein (LOC_OS04G46960.1) = any of Migut.E01102.1, Migut.A00774.1
Followed by: step 2

Reaction 2: Glutathione-disulfide reductase
GSSG + NADPH + H+ -> 2 GSH + NADP+
Location: cytosol
Enzyme or catalyst: Glutathione-disulfide reductase., glutathione-disulfide reductase (NADPH) activity (EC 1.8.1.7)
Where:
  Glutathione-disulfide reductase. = any of Homologues of glutathione-disulfide reductase (LOC_OS02G56850.1), Migut.D00376.1
  Homologues of glutathione-disulfide reductase (LOC_OS02G56850.1) = any of Migut.N00369.1, Migut.G00658.1
Followed by: step 1

Members (9): Migut.A00695.1, Migut.A00774.1, Migut.D00267.1, Migut.D00376.1, Migut.E01102.1, Migut.E01452.1, Migut.G00658.1, Migut.N00369.1, Migut.N02156.1